Organism: Capsicum annuum
Source: MapMan bin assignment (PLAZA 5.0)

Genes assigned to this bin (2):
- CAN.G1178.29
- CAN.G1385.4

MapMan bin: Coenzyme metabolism > molybdenum cofactor biosynthesis > precursor Z biosynthesis > accessory protein (CNX3)
Identifier: 7.1.1.2
Parent bin: Coenzyme metabolism > molybdenum cofactor biosynthesis > precursor Z biosynthesis
